4-aminobutanoate degradation in Trogon melanurus

Class: Amino-acid degradation. Proteins placed by automatic annotation (unreviewed entries).

Member: succinate-semialdehyde dehydrogenase (NAD(+)) (EC 1.2.1.24); succinate-semialdehyde dehydrogenase [NAD(P)(+)] (EC 1.2.1.16). Genes: Aldh5a1 (TROMEL_R04176, A0A7L0EIA3)
  succinate semialdehyde + NAD(+) + H2O = succinate + NADH + 2 H(+) [RHEA:13217]
